FAD biosynthesis in Bifidobacterium angulatum DSM 20098 = JCM 7096

Class: Cofactor biosynthesis. Proteins placed by automatic annotation (unreviewed entries).

Sub-pathway: FAD from FMN
Step 1 of 1: FAD synthase (EC 2.7.7.2); riboflavin kinase (EC 2.7.1.26). Genes: BIFANG_03501 (C4FGM6)
  FMN + ATP + H(+) = FAD + diphosphate [RHEA:17237]
  riboflavin + ATP = FMN + ADP + H(+) [RHEA:14357]
